# beta-Lactam resistance - Sphingomonas sediminicola
KEGG pathway ssed01501
Organism: Sphingomonas sediminicola (Prokaryotes > Bacteria > Alphaproteobacteria > Sphingomonas)
The steps and any description are KEGG's general ones. This genome's genes are matched to them by orthology.
Class: Human Diseases > Drug resistance: antimicrobial

The beta-lactam antibiotics are the most widely used group of antibiotics, which exert their effect by interfering with the structural crosslinking of peptidoglycans in bacterial cell walls. Over the past decades, a rapid increase in the number of beta-lactam-resistant clinical isolates is observed. Bacterial resistance to beta-lactam antibiotics can be achieved by any of the following strategies: producing inactivating enzymes called beta-lactamases, altering the beta-lactam targets of penicillin-binding proteins (PBPs), reducing transport of beta-lactams into the periplasmic space via changes in porins, and using the mechanisms for exclusion of beta-lactams by way of efflux pumps. Resistance may result from intrinsic properties of organisms, through gene mutations, and through plasmid- and transposon-specified genes.

## Interactions and regulation (reference wiring, genes placed by orthology)
- Key: -> activation, -| inhibition, => induced expression, =| repressed expression, --- binding, -+- dissociation, ..> indirect effect, -/- lost interaction, ... state change.
- nagZ -| H9L14_11430 [blaI] (indirect effect)
- H9L14_11430 [blaI] =| H9L14_11000 [penP]/H9L14_12835 [penP]
- H9L14_09445 [ampC] -| beta-Lactam antibiotics
- beta-Lactam antibiotics -| H9L14_13180 [mrcA]/H9L14_03295 [mrcA]; the complex of H9L14_14015 [acrA] + H9L14_14025 [oprM]
- beta-Lactam antibiotics -> H9L14_09470 [ampG] (indirect effect)
- beta-Lactam antibiotics -> H9L14_11425 [blaR1]
- H9L14_11425 [blaR1] -| H9L14_11430 [blaI]
- H9L14_09470 [ampG] -> nagZ (indirect effect)
- H9L14_11000 [penP]/H9L14_12835 [penP] -| beta-Lactam antibiotics
- bla -| beta-Lactam antibiotics

## Genes
- H9L14_09470: MFS transporter [K08218]
- nagZ (H9L14_10265): beta-N-acetylhexosaminidase [K01207; EC 3.2.1.52]
- H9L14_09445: beta-lactamase family protein [K01467; EC 3.5.2.6]
- H9L14_11425: hypothetical protein [K02172]
- H9L14_11430: BlaI/MecI/CopY family transcriptional regulator [K02171]
- H9L14_11000: serine hydrolase [K17836; EC 3.5.2.6]
- H9L14_12835: serine hydrolase [K17836; EC 3.5.2.6]
- H9L14_14015: efflux RND transporter periplasmic adaptor subunit [K03585]
- H9L14_14025: efflux transporter outer membrane subunit [K18139]
- H9L14_13180: PBP1A family penicillin-binding protein [K05366; EC 2.4.99.28, 3.4.16.4]
- H9L14_03295: transglycosylase domain-containing protein [K05366; EC 2.4.99.28, 3.4.16.4]
- bla (H9L14_11170): subclass B3 metallo-beta-lactamase [K17837; EC 3.5.2.6]

## Modules complete in this genome
- beta-Lactam resistance, Bla system (M00627)
